Nitrogen metabolism in Chryseobacterium indologenes CI 885
Subsystem of EMBL GEMs Chryseobacterium indologenes CI 885, a genome-scale metabolic model of Chryseobacterium indologenes CI 885. It holds 6 reactions and 3 genes.
The model file names no subsystems; reactions are grouped by the subsystem or pathway that their identifiers have in BiGG, VMH, KEGG or MetaCyc, so a group may be only a fragment of its pathway.

reaction | equation | compartment | EC | gene rule | PMID
ALLTN: Allantoinase | Allantoin + H2O -> Allantoate + H+ | cytosol | 3.5.2.5 | WP_062701621.1 | -
GLYCL_2: GLYCL 2 | CO2 + 5,10-Methylenetetrahydrofolate + NADH + Ammonium -> Glycine + NAD+ + 5,6,7,8-Tetrahydrofolate | cytosol | 2.1.2.10 | WP_062697059.1 | -
H2CO3D: Carboxylic acid dissociation | CO2 + H2O <-> Carbonic acid | cytosol | - | WP_062698032.1 | -
NTRIR3pp: Nitrite Reductase (Ubiquinole-8, periplasm) | 3 Ubiquinol-8 [cytosol] + 2 H+ [periplasm] + Nitrite [periplasm] -> 3 Ubiquinone-8 [cytosol] + 2 H2O [periplasm] + Ammonium [periplasm] | several | - | - | -
NTRIR4pp: Nitrite Reductase (Menaquinole-8, periplasm) | 3 Menaquinol 8 [cytosol] + 2 H+ [periplasm] + Nitrite [periplasm] -> 3 Menaquinone 8 [cytosol] + 2 H2O [periplasm] + Ammonium [periplasm] | several | - | - | -
UGLYCH: Ureidoglycolate hydrolase | 2 H+ + H2O + (-)-Ureidoglycolate -> CO2 + Glyoxylate + 2 Ammonium | cytosol | 3.5.3.19 | - | -

Genes: WP_062701621.1, WP_062697059.1, WP_062698032.1